Organism: Glutamicibacter uratoxydans. Proteins placed by automatic annotation (unreviewed entries).

Member: molybdopterin molybdotransferase (EC 2.10.1.1). Genes: AUR04nite_17810 (A0A4Y4DLP1), moeA (AUR04nite_17690, A0A4Y4DNP6)
  adenylyl-molybdopterin + molybdate = Mo-molybdopterin + AMP + H(+) [RHEA:35047]
Member: GTP 3',8-cyclase (EC 4.1.99.22). Genes: moaA (AUR04nite_17730, A0A4Y4DV00)
  GTP + AH2 + S-adenosyl-L-methionine = (8S)-3',8-cyclo-7,8-dihydroguanosine 5'-triphosphate + 5'-deoxyadenosine + L-methionine + A + H(+) [RHEA:49576]
Member: cyclic pyranopterin monophosphate synthase (EC 4.6.1.17). Genes: moaC (AUR04nite_17820, A0A4Y4DRU4)
  (8S)-3',8-cyclo-7,8-dihydroguanosine 5'-triphosphate = cyclic pyranopterin phosphate + diphosphate [RHEA:49580]

Pathway: molybdopterin biosynthesis (cofactor biosynthesis) in Glutamicibacter uratoxydans.
